Molybdopterin biosynthesis in Leucocoprinus leucothites

Class: Cofactor biosynthesis. Proteins placed by automatic annotation (unreviewed entries).

Member: cyclic pyranopterin monophosphate synthase (EC 4.6.1.17); GTP 3',8-cyclase (EC 4.1.99.22). Genes: D9756_005916 (A0A8H5D4V1)
  (8S)-3',8-cyclo-7,8-dihydroguanosine 5'-triphosphate = cyclic pyranopterin phosphate + diphosphate [RHEA:49580]
  GTP + AH2 + S-adenosyl-L-methionine = (8S)-3',8-cyclo-7,8-dihydroguanosine 5'-triphosphate + 5'-deoxyadenosine + L-methionine + A + H(+) [RHEA:49576]
Other members. Genes: D9756_000325 (A0A8H5GF30)
